# External stimuli response > gravity > sensing and signalling > transcription factor (SCR)

Organism: Lotus japonicus
Source: MapMan bin assignment (MapMan store resource 543)

Genes assigned to this bin (1):
- lotjagi1g1v0461700

Identifier: 26.3.1.5
Parent bin: External stimuli response > gravity > sensing and signalling
